Organism: Oryza sativa Kitaake
Source: MapMan bin assignment (PLAZA 5.0)

Genes assigned to this bin (1):
- OsKitaake04g070300

MapMan bin: Protein translocation > chloroplast > thylakoid membrane Sec1 translocation system > component SecE1
Identifier: 23.1.5.3
Parent bin: Protein translocation > chloroplast > thylakoid membrane Sec1 translocation system
